L-tryptophan biosynthesis in Crystallibacter crystallopoietes

Class: Amino-acid biosynthesis. Proteins placed by automatic annotation (unreviewed entries).

Sub-pathway: L-tryptophan from chorismate
Step 1 of 5: anthranilate synthase (EC 4.1.3.27). Genes: trpE (SAMN04489742_4297, A0A1H1GT02)
  chorismate + L-glutamine = anthranilate + pyruvate + L-glutamate + H(+) [RHEA:21732]
Step 2 of 5: anthranilate phosphoribosyltransferase (EC 2.4.2.18). Genes: trpD (SAMN04489742_4104, A0A1H1GJ94)
  N-(5-phospho-beta-D-ribosyl)anthranilate + diphosphate = 5-phospho-alpha-D-ribose 1-diphosphate + anthranilate [RHEA:11768]
Step 4 of 5: indole-3-glycerol-phosphate synthase (EC 4.1.1.48). Genes: trpC (SAMN04489742_4294, A0A1H1GTP6)
  1-(2-carboxyphenylamino)-1-deoxy-D-ribulose 5-phosphate + H(+) = (1S,2R)-1-C-(indol-3-yl)glycerol 3-phosphate + CO2 + H2O [RHEA:23476]
Step 5 of 5: tryptophan synthase (EC 4.2.1.20). Genes: trpB (SAMN04489742_4293, A0A1H1GSQ9), trpA (SAMN04489742_4292, A0A1H1GSS9)
  (1S,2R)-1-C-(indol-3-yl)glycerol 3-phosphate + L-serine = D-glyceraldehyde 3-phosphate + L-tryptophan + H2O [RHEA:10532]
